Purine salvage in Acetobacter pasteurianus IFO 3283-01

Genome GCF_000010825.1 (Alphaproteobacteria); 3 of 5 orthologous groups present.

- XapA, Purine nucleoside phosphorylase (COG0005; EC 2.4.2.1): APA01_RS04080 (WP_003628301.1, 294 aa)
  (1) a purine D-ribonucleoside + phosphate = a purine nucleobase + alpha-D-ribose 1-phosphate. (2) a purine 2'-deoxy-D-ribonucleoside + phosphate = a purine nucleobase + 2-deoxy-alpha-D-ribose 1-phosphate
- Apt, Adenine/guanine phosphoribosyltransferases (COG0503; EC 2.4.2.7): APA01_RS00415 (WP_003629841.1, 177 aa)
  AMP + diphosphate = 5-phospho-alpha-D-ribose 1-diphosphate + adenine
- Hpt1, Hypoxanthine phosphoribosyltransferase (COG2236; EC  2.4.2.8;EC 2.4.2.22): APA01_RS08925 (WP_014457028.1, 160 aa)
  IMP + diphosphate = hypoxanthine + 5-phospho-alpha-D-ribose 1-diphosphate; XMP + diphosphate = xanthine + 5-phospho-alpha-D-ribose 1-diphosphate
Not found in this genome: DeoD (COG0813), HptA (COG0634)
